L-alanine degradation via transaminase pathway in Lachancea quebecensis

Class: Amino-acid degradation. Proteins placed by automatic annotation (unreviewed entries).

Other members. Genes: LAQU0_S06e00100g (A0A0P1KTT0)
